Efferocytosis - Pieris rapae (cabbage white)
KEGG pathway prap04148
Organism: Pieris rapae (cabbage white) (Eukaryotes > Animals > Insects > Lepidoptera)
Projected from a reference pathway through KEGG orthologs, so not all of it need apply to this organism.
Class: Cellular Processes > Transport and catabolism

Interactions and regulation (reference wiring, genes placed by orthology)
- 110997952 [ANO4] changes state to Phosphatidylserine.
- 110996363 [XKR4_6_7] changes state to Phosphatidylserine.
- ATP8A/111003694 [ATP11] binds CDC50.
- ATP8A/111003694 [ATP11] changes state to Phosphatidylserine.
- Crt binds LRP1.
- LRP1 binds ced-6.
- ced-6 activates RhoL/Mtl/111001393 [RAC1].
- drpr binds ced-6.
- hop phosphorylates rl.
- Dsor1 phosphorylates rl.
- rl indirectly induces expression of SERCA.
- SERCA indirectly inhibits CaMKII.
- CaMKII phosphorylates P38mapk.
- P38mapk phosphorylates MAPk-Ak2.
- Crk activates mbc by binding.
- mbc activates RhoL/Mtl/111001393 [RAC1].
- Ced-12 binds mbc.
- Rab5 binds Vps8 group (Vps8, Vps11, Vps16A, dor, car).
- Mkp3 inhibits rl.
- Vps11 group (Vps11, Vps16A, dor, car, Vps39, lt) binds Rab7.

Genes
- ICE (110991328): LOW QUALITY PROTEIN: caspase-like [K04397; EC 3.4.22.60]
- Caspase1 (110994624): caspase-1 [K04397; EC 3.4.22.60]
- Casp-4 (110999004): caspase-1 [K04397; EC 3.4.22.60]
- iPLA2-VIA (111003749): 85/88 kDa calcium-independent phospholipase A2 [K16343; EC 3.1.1.4]
- Tace (111003508): ADAM 17-like protease [K06059; EC 3.4.24.86]
- kuz (110995601): disintegrin and metalloproteinase domain-containing protein 10 [K06704; EC 3.4.24.81]
- 110995185: uncharacterized protein LOC110995185 isoform X1 [K06704; EC 3.4.24.81]
- 111002035: disintegrin and metalloproteinase domain-containing protein 10-like [K06704; EC 3.4.24.81]
- 110994150: hypoxia-inducible factor 1-alpha isoform X1 [K08268]
- tgo (111003249): aryl hydrocarbon receptor nuclear translocator homolog isoform X1 [K09097]
- hop (110991623): tyrosine-protein kinase hopscotch [K04447; EC 2.7.10.2]
- rl (110996883): mitogen-activated protein kinase 1 [K04371; EC 2.7.11.24]
- Dsor1 (111004260): dual specificity mitogen-activated protein kinase kinase dSOR1 [K04368; EC 2.7.12.2]
- CrebB (110992742): cyclic AMP response element-binding protein B isoform X1 [K05870]
- SERCA (110996853): calcium-transporting ATPase sarcoplasmic/endoplasmic reticulum type isoform X1 [K05853; EC 7.2.2.10]
- CaMKII (110999070): calcium/calmodulin-dependent protein kinase type II alpha chain [K04515; EC 2.7.11.17]
- P38mapk (111003831): mitogen-activated protein kinase p38b isoform X1 [K04441; EC 2.7.11.24]
- MAPk-Ak2 (110997980): MAP kinase-activated protein kinase 2 isoform X1 [K04443; EC 2.7.11.1]
- Mkp3 (110995882): dual specificity protein phosphatase Mpk3 isoform X1 [K04459; EC 3.1.3.16, 3.1.3.48]
- 110997952: anoctamin-4 isoform X1 [K19499]
- 110996363: XK-related protein 6 [K26811]
- ATP8A (110998343): probable phospholipid-transporting ATPase IA isoform X1 [K14802; EC 7.6.2.1]
- 111003694: phospholipid-transporting ATPase IF [K26934; EC 7.6.2.1]
- CDC50 (111004329): cell cycle control protein 50A [K26935]
- Fak (110995965): focal adhesion kinase 1 isoform X4 [K05725; EC 2.7.10.2]
- Crk (111001145): adapter molecule Crk [K04438]
- Ced-12 (110999254): engulfment and cell motility protein 1 [K12366]
- mbc (110994144): dedicator of cytokinesis protein 1 isoform X1 [K13708]
- 111001393: ras-related protein Rac1 [K04392]
- RhoL (111001998): ras-like GTP-binding protein RhoL [K04392]
- Mtl (110992139): ras-related C3 botulinum toxin substrate 1 [K04392]
- Crt (110993493): calreticulin [K08057]
- LRP1 (110996336): low-density lipoprotein receptor-related protein 1B [K04550]
- drpr (110992570): protein draper [K24068]
- ced-6 (110992654): PTB domain-containing adapter protein ced-6 isoform X1 [K23285]
- Rab5 (110991271): ras-related protein Rab-5B isoform X1 [K07888]
- Vps8 (110992150): vacuolar protein sorting-associated protein 8 homolog isoform X1 [K20178]
- Vps11 (110995431): vacuolar protein sorting-associated protein 11 homolog [K20179]
- Vps16A (110998752): vacuolar protein sorting-associated protein 16 homolog [K20180]
- dor (111000113): vacuolar protein sorting-associated protein 18 homolog isoform X2 [K20181]
- car (111004360): vacuolar protein sorting-associated protein 33A [K20182]
- Rab14 (110998638): ras-related protein Rab-14 [K07881]
- Vps39 (110992990): vam6/Vps39-like protein [K20183]
- lt (111002372): vacuolar protein sorting-associated protein 41 homolog [K20184]
- Rab7 (110993745): ras-related protein Rab-7a [K07897; EC 3.6.5.2]
- arg (111002155): arginase, hepatic [K01476; EC 3.5.3.1]
- 111002139: ornithine decarboxylase 1-like [K01581; EC 4.1.1.17]
- 111000390: ornithine decarboxylase 1 [K01581; EC 4.1.1.17]
- whd (110999281): carnitine O-palmitoyltransferase 1, liver isoform [K08765; EC 2.3.1.21]
- RFeSP (111001344): cytochrome b-c1 complex subunit Rieske, mitochondrial [K00411; EC 7.1.1.8]
- 111004102: cytochrome b-c1 complex subunit Rieske, mitochondrial-like [K00411; EC 7.1.1.8]
- exd (110991808): homeobox protein extradenticle isoform X1 [K09355]
- 111001835: lipase 3-like [K01052; EC 3.1.1.13]
- 110996484: lipase 1 [K01052; EC 3.1.1.13]
- 111001276: lipase 1-like [K01052; EC 3.1.1.13]
- 111001278: lipase 1-like [K01052; EC 3.1.1.13]
- 111000081: lipase 3-like [K01052; EC 3.1.1.13]
- 110994935: lipase 3-like [K01052; EC 3.1.1.13]
- 111002847: lipase 3 [K01052; EC 3.1.1.13]
- 123689146: lipase 3-like [K01052; EC 3.1.1.13]
- 123689410: lipase 3-like [K01052; EC 3.1.1.13]
- 110997353: lipase 3 [K01052; EC 3.1.1.13]
- 110997825: phospholipase A2 group XV [K06129; EC 3.1.1.5]
- 110996152: solute carrier family 2, facilitated glucose transporter member 1 [K07299]
- Glut1 (111000768): glucose transporter type 1 isoform X1 [K07299]
- 110999878: glucose transporter type 1 [K07299]
- 110999310: tyrosine-protein phosphatase corkscrew [K07293; EC 3.1.3.48]
- csw (110998328): tyrosine-protein phosphatase non-receptor type 11 isoform X1 [K07293; EC 3.1.3.48]
